Organism: Amycolatopsis thailandensis. Proteins placed by automatic annotation (unreviewed entries).

Member: anhydro-N-acetylmuramic acid kinase (EC 2.7.1.170). Genes: anmK (CFP71_35080, A0A229RMM3)
  1,6-anhydro-N-acetyl-beta-muramate + ATP + H2O = N-acetyl-D-muramate 6-phosphate + ADP + H(+) [RHEA:24952]

Pathway: 1,6-anhydro-N-acetylmuramate degradation (amino-sugar metabolism) in Amycolatopsis thailandensis.
